Lipoprotein biosynthesis (signal peptide cleavage) in Guyparkeria halophila

Class: Protein modification. Proteins placed by automatic annotation (unreviewed entries).

Other members. Genes: lspA (GM160_08860, A0A6I6CXR8), lspA (GM160_00565, A0A6I6CZ55)
